Insulin signaling pathway - Rhinopithecus bieti (black snub-nosed monkey)
KEGG pathway rbb04910
Organism: Rhinopithecus bieti (black snub-nosed monkey) (Eukaryotes > Animals > Mammals > Primates)
The steps and any description are KEGG's general ones. This genome's genes are matched to them by orthology.
Class: Organismal Systems > Endocrine system

Insulin binding to its receptor results in the tyrosine phosphorylation of insulin receptor substrates (IRS) by the insulin receptor tyrosine kinase (INSR). This allows association of IRSs with the regulatory subunit of phosphoinositide 3-kinase (PI3K). PI3K activates 3-phosphoinositide-dependent protein kinase 1 (PDK1), which activates Akt, a serine kinase. Akt in turn deactivates glycogen synthase kinase 3 (GSK-3), leading to activation of glycogen synthase (GYS) and thus glycogen synthesis. Activation of Akt also results in the translocation of GLUT4 vesicles from their intracellular pool to the plasma membrane, where they allow uptake of glucose into the cell. Akt also leads to mTOR-mediated activation of protein synthesis by eIF4 and p70S6K. The translocation of GLUT4 protein is also elicited through the CAP/Cbl/TC10 pathway, once Cbl is phosphorylated by INSR. Other signal transduction proteins interact with IRS including GRB2. GRB2 is part of the cascade including SOS, RAS, RAF and MEK that leads to activation of mitogen-activated protein kinase (MAPK) and mitogenic responses in the form of gene transcription. SHC is another substrate of INSR. When tyrosine phosphorylated, SHC associates with GRB2 and can thus activate the RAS/MAPK pathway independently of IRS-1.

## Interactions and regulation (reference wiring, genes placed by orthology)
  Key: -> activation, -| inhibition, => induced expression, =| repressed expression, --- binding, -+- dissociation, ..> indirect effect, -/- lost interaction, ... state change.
  SORBS1 --- FLOT2/FLOT1
  RAPGEF1 --- CBL/CBLB
  RAPGEF1 -> RHOQ/108531966 [RHOQ]
  CRK/CRKL -> RHOQ/108531966 [RHOQ]
  EXOC7 --- RHOQ/108531966 [RHOQ]
  EXOC7 ..> SLC2A4
  SLC2A4 is linked to D-Glucose (relation type not given)
  TRIP10 --- RHOQ/108531966 [RHOQ]
  TRIP10 ..> SLC2A4
  SOCS1 group (SOCS1, SOCS2, SOCS3, SOCS4) -| INSR (dephosphorylation)
  INSR -> SH2B2; CBL/CBLB; SHC1 group (SHC1, SHC2, SHC3, SHC4, 108533994 [SHC2]); IRS1/IRS2/IRS4 (phosphorylation)
  SH2B2 -> CBL/CBLB (inhibition)
  IRS1/IRS2/IRS4 -> GRB2; PIK3CA group (PIK3CA, PIK3CD, PIK3CB, PIK3R2, PIK3R3, PIK3R1)
  PIK3CA group -> PRKCZ/PRKCI; the complex of RPTOR + MTOR via Phosphatidylinositol-3,4,5-trisphosphate
  PRKCZ/PRKCI -> SLC2A4 (indirect effect)
  PRKCZ/PRKCI ..> SREBF1
  SREBF1 -> ACACB; FASN/108525064 [FASN]; PKLR; HK1 group (HK1, HKDC1, HK2, HK3, GCK) (indirect effect)
  the complex of RPTOR + MTOR -> RPS6KB2/RPS6KB1 (phosphorylation)
  the complex of RPTOR + MTOR -| EIF4EBP1 (phosphorylation)
  EIF4EBP1 -| EIF4E/EIF4E2/EIF4E1B
  RPS6KB2/RPS6KB1 -> 108513197 [RP-S6e]/108540843 [RP-S6e]
  GRB2 -> SOS2/SOS1
  SOS2/SOS1 -> HRAS/KRAS/NRAS
  HRAS/KRAS/NRAS -> BRAF/RAF1/ARAF
  BRAF/RAF1/ARAF -> MAP2K1/MAP2K2 (phosphorylation)
  MAP2K1/MAP2K2 -> MAPK3/MAPK1 (phosphorylation)
  MAPK3/MAPK1 -> MKNK2/MKNK1; ELK1 (phosphorylation)
  MKNK2/MKNK1 -> EIF4E/EIF4E2/EIF4E1B (phosphorylation)
  SHC1 group -> GRB2
  PTPN1 -| INSR; IRS1/IRS2/IRS4 (dephosphorylation)
  INPPL1 -| Phosphatidylinositol-3,4,5-trisphosphate
  INPP5A -| Phosphatidylinositol-3,4,5-trisphosphate
  PRKAA2 group (PRKAA2, PRKAA1, PRKAB2, PRKAB1, PRKAG3, PRKAG2, PRKAG1) -| ACACB (phosphorylation)
  INS -> INSR
  MAPK9/MAPK10/MAPK8 -| IRS1/IRS2/IRS4 (phosphorylation)
  IKBKB -| IRS1/IRS2/IRS4 (phosphorylation)
  AKT3/AKT1/AKT2 -> PDE3B; the complex of RPTOR + MTOR (phosphorylation)
  AKT3/AKT1/AKT2 -| FOXO1; GSK3B; BAD; TSC2 (phosphorylation)
  AKT3/AKT1/AKT2 ..> PPP1CC group (PPP1CC, PPP1CA, PPP1CB, PPP1R3E, PPP1R3A, PPP1R3D, PPP1R3B, PPP1R3C, PPP1R3F, 108525848 [PPP1R3]); SLC2A4
  GSK3B -| GYS1/GYS2 (phosphorylation)
  GYS1/GYS2 -> Starch
  FOXO1 -+- PPARGC1A
  FOXO1 => G6PC1/G6PC3; FBP1/FBP2; PCK1/PCK2
  PPP1CC group -| PHKG1 group (PHKG1, PHKG2, CALM2, CALML4, CALML3, CALML5, CALM3, CALM1, CALML6, PHKA2, 108533995 [CALM]) (dephosphorylation)
  PPP1CC group -> GYS1/GYS2 (dephosphorylation)
  PHKG1 group -> PYGL/PYGB/PYGM (phosphorylation)
  PYGL/PYGB/PYGM -| Starch
  PDE3B -| 3',5'-Cyclic AMP
  3',5'-Cyclic AMP -> PRKACA group (PRKACA, PRKACB, PRKACG, PRKAR1A, PRKAR2A, PRKAR2B, PRKAR1B, 108540003 [PKA])
  PRKACA group -> LIPE (phosphorylation)
  PTPRF -| INSR; IRS1/IRS2/IRS4 (dephosphorylation)
  PTPRF ..> SHC1 group
  the complex of TSC2 + TSC1 -| RHEB
  RHEB -> the complex of RPTOR + MTOR

## Genes
  MAP2K2 (108512087): dual specificity mitogen-activated protein kinase kinase 2 [K04369; EC 2.7.12.2]
  PPP1CC (108512265): serine/threonine-protein phosphatase PP1-gamma catalytic subunit isoform X1 [K06269; EC 3.1.3.16]
  AKT3 (108512498): RAC-gamma serine/threonine-protein kinase [K04456; EC 2.7.11.1]
  CALM2 (108512653): calmodulin [K02183]
  PRKCI (108513135): protein kinase C iota type [K06069; EC 2.7.11.13]
  108513197: small subunit ribosomal protein S6e [K02991]
  TSC1 (108513580): hamartin isoform X1 [K07206]
  EIF4EBP1 (108513587): eukaryotic translation initiation factor 4E-binding protein 1 [K07205]
  SOS2 (108513636): son of sevenless homolog 2 [K03099]
  PYGL (108513686): glycogen phosphorylase, liver form [K00688; EC 2.4.1.1]
  LIPE (108513895): hormone-sensitive lipase isoform X1 [K07188; EC 3.1.1.79]
  RAPGEF1 (108513945): rap guanine nucleotide exchange factor 1 isoform X1 [K06277]
  FOXO1 (108514115): forkhead box protein O1 [K07201]
  SLC2A4 (108514300): solute carrier family 2, facilitated glucose transporter member 4 [K07191]
  MAP2K1 (108514672): dual specificity mitogen-activated protein kinase kinase 1 [K04368; EC 2.7.12.2]
  CALML4 (108514692): LOW QUALITY PROTEIN: calmodulin-like protein 4 [K02183]
  PRKACA (108514761): cAMP-dependent protein kinase catalytic subunit alpha [K04345; EC 2.7.11.11]
  PCK1 (108515330): phosphoenolpyruvate carboxykinase, cytosolic [GTP] [K01596; EC 4.1.1.32]
  PRKAB2 (108517082): 5'-AMP-activated protein kinase subunit beta-2 [K07199]
  SOCS3 (108517203): suppressor of cytokine signaling 3 [K04696]
  FLOT2 (108517277): flotillin-2 isoform X1 [K07192]
  MAPK9 (108517508): mitogen-activated protein kinase 9 isoform X1 [K04440; EC 2.7.11.24]
  RAF1 (108517986): RAF proto-oncogene serine/threonine-protein kinase isoform X1 [K04366; EC 2.7.11.1]
  PRKAG3 (108518487): 5'-AMP-activated protein kinase subunit gamma-3 isoform X1 [K07200]
  PPP1CA (108518604): serine/threonine-protein phosphatase PP1-alpha catalytic subunit [K06269; EC 3.1.3.16]
  RPS6KB2 (108518621): ribosomal protein S6 kinase beta-2 isoform X1 [K04688; EC 2.7.11.1]
  SH2B2 (108518901): SH2B adapter protein 2 isoform X1 [K07193]
  TSC2 (108519399): tuberin isoform X1 [K07207]
  SOS1 (108520869): son of sevenless homolog 1 [K03099]
  MAPK10 (108521141): mitogen-activated protein kinase 10 isoform X1 [K04440; EC 2.7.11.24]
  PPP1R3F (108521362): protein phosphatase 1 regulatory subunit 3F isoform X1 [K17453]
  AKT1 (108521880): LOW QUALITY PROTEIN: RAC-alpha serine/threonine-protein kinase [K04456; EC 2.7.11.1]
  PHKA2 (108522034): phosphorylase b kinase regulatory subunit alpha, liver isoform isoform X1 [K07190]
  PYGB (108522409): glycogen phosphorylase, brain form [K00688; EC 2.4.1.1]
  RHOQ (108522480): rho-related GTP-binding protein RhoQ [K07194]
  FLOT1 (108522551): flotillin-1 isoform X1 [K07192]
  PRKAR1A (108523055): cAMP-dependent protein kinase type I-alpha regulatory subunit [K04739]
  PRKAG2 (108523111): 5'-AMP-activated protein kinase subunit gamma-2 [K07200]
  RHEB (108523126): GTP-binding protein Rheb [K07208]
  PPP1R3E (108523564): protein phosphatase 1 regulatory subunit 3E [K07189]
  GYS1 (108523620): glycogen [starch] synthase, muscle isoform X1 [K00693; EC 2.4.1.11]
  MAPK3 (108523695): mitogen-activated protein kinase 3 isoform X1 [K04371; EC 2.7.11.24]
  KRAS (108523748): GTPase KRas isoform X1 [K07827]
  CRK (108524318): adapter molecule crk isoform X1 [K04438]
  108525064: LOW QUALITY PROTEIN: fatty acid synthase-like [K00665; EC 2.3.1.85]
  108525848: LOW QUALITY PROTEIN: protein phosphatase 1 regulatory subunit 3E-like [K07189]
  PPARGC1A (108526071): peroxisome proliferator-activated receptor gamma coactivator 1-alpha isoform X1 [K07202]
  PHKG1 (108526509): phosphorylase b kinase gamma catalytic chain, skeletal muscle/heart isoform isoform X1 [K00871; EC 2.7.11.19]
  G6PC1 (108526779): glucose-6-phosphatase isoform X1 [K01084; EC 3.1.3.9]
  SHC1 (108526812): SHC-transforming protein 1 isoform X1 [K06279]
  PKLR (108526846): pyruvate kinase PKLR isoform X1 [K12406; EC 2.7.1.40]
  PRKAR2A (108527015): cAMP-dependent protein kinase type II-alpha regulatory subunit [K04739]
  IRS2 (108527055): insulin receptor substrate 2 [K07187]
  SOCS2 (108527232): suppressor of cytokine signaling 2 [K04695]
  PPP1R3A (108527637): protein phosphatase 1 regulatory subunit 3A [K07189]
  PRKACB (108527683): cAMP-dependent protein kinase catalytic subunit beta isoform X1 [K04345; EC 2.7.11.11]
  NRAS (108528122): GTPase NRas [K07828]
  CBL (108528599): E3 ubiquitin-protein ligase CBL [K04707; EC 2.3.2.27]
  FBP1 (108529297): fructose-1,6-bisphosphatase 1 [K03841; EC 3.1.3.11]
  FBP2 (108529298): fructose-1,6-bisphosphatase isozyme 2 [K03841; EC 3.1.3.11]
  CALML3 (108529886): calmodulin-like protein 3 [K02183]
  CALML5 (108529898): calmodulin-like protein 5 [K02183]
  SHC4 (108530104): SHC-transforming protein 4 isoform X1 [K17449]
  PRKACG (108530264): cAMP-dependent protein kinase catalytic subunit gamma [K04345; EC 2.7.11.11]
  HK1 (108530364): hexokinase-1 isoform X1 [K00844; EC 2.7.1.1]
  HKDC1 (108530366): putative hexokinase HKDC1 isoform X1 [K00844; EC 2.7.1.1]
  SOCS4 (108530661): suppressor of cytokine signaling 4 [K04697]
  PHKG2 (108530886): phosphorylase b kinase gamma catalytic chain, liver/testis isoform isoform X1 [K00871; EC 2.7.11.19]
  ARAF (108530908): serine/threonine-protein kinase A-Raf [K08845; EC 2.7.11.1]
  ELK1 (108530915): ETS domain-containing protein Elk-1 isoform X1 [K04375]
  CALM3 (108531068): calmodulin isoform X1 [K02183]
  MKNK2 (108531431): MAP kinase-interacting serine/threonine-protein kinase 2 isoform X1 [K04372; EC 2.7.11.1]
  HK2 (108531690): hexokinase-2 isoform X1 [K00844; EC 2.7.1.1]
  SHC2 (108531776): SHC-transforming protein 2 [K17447]
  EIF4E (108531858): eukaryotic translation initiation factor 4E isoform X1 [K03259]
  108531966: Ras homolog gene family, member Q [K07194]
  G6PC3 (108532178): glucose-6-phosphatase 3 isoform X1 [K01084; EC 3.1.3.9]
  SHC3 (108532239): SHC-transforming protein 3 [K17448]
  PPP1CB (108532746): serine/threonine-protein phosphatase PP1-beta catalytic subunit [K06269; EC 3.1.3.16]
  PRKAA2 (108532936): 5'-AMP-activated protein kinase catalytic subunit alpha-2 [K07198; EC 2.7.11.31]
  PIK3CA (108532960): LOW QUALITY PROTEIN: phosphatidylinositol 4,5-bisphosphate 3-kinase catalytic subunit alpha isoform [K00922; EC 2.7.1.153]
  RPS6KB1 (108533071): LOW QUALITY PROTEIN: ribosomal protein S6 kinase beta-1 [K04688; EC 2.7.11.1]
  108533994: SHC-transforming protein 2 [K17447]
  108533995: calmodulin [K02183]
  PRKAB1 (108534006): 5'-AMP-activated protein kinase subunit beta-1 isoform X1 [K07199]
  FASN (108534089): LOW QUALITY PROTEIN: fatty acid synthase [K00665; EC 2.3.1.85]
  RPTOR (108534267): regulatory-associated protein of mTOR [K07204]
  PIK3R2 (108534276): phosphatidylinositol 3-kinase regulatory subunit beta [K02649]
  ACACB (108534384): acetyl-CoA carboxylase 2 isoform X1 [K01946; EC 6.4.1.2, 6.3.4.14, 2.1.3.15]
  INSR (108534554): LOW QUALITY PROTEIN: insulin receptor [K04527; EC 2.7.10.1]
  TRIP10 (108534560): cdc42-interacting protein 4 isoform X1 [K07196]
  PDE3B (108535503): cGMP-inhibited 3',5'-cyclic phosphodiesterase B [K13296; EC 3.1.4.17]
  MKNK1 (108535626): MAP kinase-interacting serine/threonine-protein kinase 1 isoform X1 [K04372; EC 2.7.11.1]
  PIK3R3 (108535636): phosphatidylinositol 3-kinase regulatory subunit gamma isoform X1 [K02649]
  PTPRF (108535694): receptor-type tyrosine-protein phosphatase F isoform X1 [K05695; EC 3.1.3.48]
  CALM1 (108535906): calmodulin [K02183]
  CALML6 (108536001): calmodulin-like protein 6 isoform X1 [K02183]
  PRKCZ (108536030): protein kinase C zeta type isoform X1 [K18952; EC 2.7.11.13]
  MAPK1 (108536070): mitogen-activated protein kinase 1 [K04371; EC 2.7.11.24]
  CRKL (108536084): crk-like protein [K04438]
  EXOC7 (108537375): exocyst complex component 7 isoform X1 [K07195]
  GRB2 (108537414): growth factor receptor-bound protein 2 [K04364]
  MAPK8 (108537794): mitogen-activated protein kinase 8 [K04440; EC 2.7.11.24]
  EIF4E2 (108538244): LOW QUALITY PROTEIN: eukaryotic translation initiation factor 4E type 2 [K03259]
  IRS1 (108538753): insulin receptor substrate 1 [K16172]
  AKT2 (108539069): RAC-beta serine/threonine-protein kinase isoform X1 [K04456; EC 2.7.11.1]
  INS (108539226): insulin isoform X1 [K04526]
  PIK3CD (108539355): phosphatidylinositol 4,5-bisphosphate 3-kinase catalytic subunit delta isoform isoform X1 [K00922; EC 2.7.1.153]
  MTOR (108539366): serine/threonine-protein kinase mTOR isoform X1 [K07203; EC 2.7.11.1]
  PTPN1 (108539452): tyrosine-protein phosphatase non-receptor type 1 [K05696; EC 3.1.3.48]
  GYS2 (108539726): glycogen [starch] synthase, liver isoform X1 [K00693; EC 2.4.1.11]
  108540003: cAMP-dependent protein kinase catalytic subunit alpha-like [K04345; EC 2.7.11.11]
  PRKAR2B (108540485): LOW QUALITY PROTEIN: cAMP-dependent protein kinase type II-beta regulatory subunit [K04739]
  IKBKB (108540719): inhibitor of nuclear factor kappa-B kinase subunit beta isoform X1 [K07209; EC 2.7.11.10]
  108540843: small subunit ribosomal protein S6e [K02991]
  PCK2 (108540922): phosphoenolpyruvate carboxykinase [GTP], mitochondrial isoform X1 [K01596; EC 4.1.1.32]
  PIK3R1 (108541175): phosphatidylinositol 3-kinase regulatory subunit alpha isoform X1 [K02649]
  SOCS1 (108541230): suppressor of cytokine signaling 1 [K04694]
  BRAF (108541537): serine/threonine-protein kinase B-raf isoform X1 [K04365; EC 2.7.11.1]
  IRS4 (108541574): LOW QUALITY PROTEIN: insulin receptor substrate 4 [K17446]
  PPP1R3D (108541643): protein phosphatase 1 regulatory subunit 3D [K07189]
  GSK3B (108541757): glycogen synthase kinase-3 beta isoform X1 [K03083; EC 2.7.11.26]
  BAD (108542734): bcl2-associated agonist of cell death isoform X1 [K02158]
  PYGM (108542917): glycogen phosphorylase, muscle form [K00688; EC 2.4.1.1]
  INPP5A (108543386): type I inositol 1,4,5-trisphosphate 5-phosphatase isoform X1 [K01106; EC 3.1.3.56]
  HRAS (108543525): GTPase HRas isoform X1 [K02833]
  PRKAR1B (108543529): cAMP-dependent protein kinase type I-beta regulatory subunit [K04739]
  INPPL1 (108543771): LOW QUALITY PROTEIN: phosphatidylinositol 3,4,5-trisphosphate 5-phosphatase 2 [K15909; EC 3.1.3.86]
  SORBS1 (108543802): sorbin and SH3 domain-containing protein 1 isoform X1 [K06086]
  PPP1R3B (108543878): protein phosphatase 1 regulatory subunit 3B [K07189]
  PPP1R3C (108543889): protein phosphatase 1 regulatory subunit 3C [K07189]
  PRKAG1 (108543920): 5'-AMP-activated protein kinase subunit gamma-1 isoform X1 [K07200]
  GCK (108544024): glucokinase isoform X1 [K12407; EC 2.7.1.2]
  SREBF1 (108544463): sterol regulatory element-binding protein 1 [K07197]
  CBLB (108544485): E3 ubiquitin-protein ligase CBL-B isoform X1 [K22517; EC 2.3.2.27]
  PIK3CB (108544591): LOW QUALITY PROTEIN: phosphatidylinositol 4,5-bisphosphate 3-kinase catalytic subunit beta isoform [K00922; EC 2.7.1.153]
  PRKAA1 (108544746): 5'-AMP-activated protein kinase catalytic subunit alpha-1 isoform X1 [K07198; EC 2.7.11.31]
  EIF4E1B (108544761): eukaryotic translation initiation factor 4E type 1B [K03259]
  HK3 (108544799): hexokinase-3 isoform X1 [K00844; EC 2.7.1.1]

## Compounds on the reference map, across all species
D-Glucose; Starch; 3',5'-Cyclic AMP; Phosphatidylinositol-3,4,5-trisphosphate

## Related pathways
  Glycolysis / Gluconeogenesis; Fatty acid biosynthesis; Starch and sucrose metabolism; MAPK signaling pathway; Phosphatidylinositol signaling system; Apoptosis
